# Chromatin organisation > nucleosome remodeling > SWR1 chromatin remodeling complex > component SWC2

Organism: Marchantia polymorpha
Source: MapMan bin assignment (MapMan store resource 538)

Genes assigned to this bin (1):
- mapoly0001s0482

Identifier: 12.4.4.2
Parent bin: Chromatin organisation > nucleosome remodeling > SWR1 chromatin remodeling complex
